EMBL GEMs Rhodoblastus acidophilus DSM 137: genome-scale metabolic model of Rhodoblastus acidophilus DSM 137
Built automatically with CarveMe from the RefSeq genome (Machado et al. 2018, PMID 30192979).

The model has 1602 reactions, 1170 metabolites and 746 genes. Metabolites by compartment: cytosol 848, periplasm 185, extracellular space 137.
The model file names no subsystems; reactions are grouped by the subsystem or pathway that their identifiers have in BiGG, VMH, KEGG or MetaCyc, so a group may be only a fragment of its pathway.

Subsystems (reactions, genes):
- Exchange and demand reactions: 137, 0
- Cofactor and Prosthetic Group Biosynthesis: 135, 113
- Cell Envelope Biosynthesis: 129, 57
- Transport, Inner Membrane: 119, 50
- Glycerophospholipid metabolism: 118, 17
- Nucleotide Salvage Pathway: 84, 40
- Alternate Carbon Metabolism: 69, 58
- Transport, Outer Membrane Porin: 67, 4
- Membrane Lipid Metabolism: 56, 28
- Transport: 49, 49
- Lipopolysaccharide Biosynthesis / Recycling: 39, 21
- Inorganic Ion Transport and Metabolism: 37, 34
- Murein Recycling: 31, 19
- Arginine and proline metabolism: 29, 22
- Transport, extracellular: 29, 12
- Oxidative Phosphorylation: 22, 24
- Methionine Metabolism: 21, 22
- Purine and Pyrimidine Biosynthesis: 20, 22
- Glycolysis / Gluconeogenesis: 20, 31
- Tyrosine, Tryptophan, and Phenylalanine Metabolism: 20, 23
- Valine, leucine, and isoleucine metabolism: 17, 13
- Transport, Outer Membrane: 17, 5
- Reactions with no subsystem: 17, 13
- Lysine metabolism: 16, 7
- Folate Metabolism: 15, 10
- PHAs Metabolism: 14, 1
- Threonine and Lysine Metabolism: 13, 16
- Citric Acid Cycle: 12, 16
- Histidine metabolism: 11, 12
- Pentose phosphate pathway: 11, 11
- Murein Biosynthesis: 11, 8
- Cysteine Metabolism: 10, 23
- Pyruvate metabolism: 9, 10
- Membrane Metabolism: 9, 1
- Glycine and Serine Metabolism: 8, 9
- Vitamins and Cofactor Biosynthesis: 7, 5
- Nucleotides and nucleic acids: 6, 4
- Lipids: 6, 4
- Alanine and Aspartate Metabolism: 6, 9
- Amino acids and related molecules: 6, 3
- Anaplerotic Reactions: 6, 8
- 4 hydroxyphenylacetate catabolism: 5, 2
- Sulfur metabolism: 5, 2
- Aromatic Compound degradation: 5, 1
- Carbohydrates and related molecules: 5, 2
- Nucleotides: 4, 3
- Methylglyoxal Metabolism: 4, 5
- Aromatic Compounds Degradation, B Ketoadipate pathway: 4, 3
- Valine, leucine and isoleucine degradation: 4, 5
- Energy Metabolism: 4, 6
- Central Metabolism: 4, 7
- Tyrosine metabolism: 3, 1
- Fatty Acid Degradation: 3, 4
- Lysine biosynthesis: 3, 2
- Nucleotide Metabolism: 3, 3
- Polyprenyl Metabolism: 3, 2
- Fatty acid activation: 3, 2
- Fatty Acid Metabolism: 3, 0
- Fructose and mannose metabolism: 3, 4
- Glyoxylate and dicarboxylate metabolism: 3, 4
- Nitrogen metabolism: 3, 3
- Glycine, serine, alanine, and threonine metabolism: 3, 3
- NAD Metabolism: 3, 3
- Propanoate metabolism: 2, 2
- TCA cycle: 2, 2
- Glycerolipid metabolism: 2, 2
- Redox Metabolism: 2, 2
- Glycine, serine and threonine metabolism: 2, 1
- Membrane bioenergetics: 2, 1
- Pyrimidine metabolism: 2, 2
- Purine metabolism: 2, 0
- Folate biosynthesis: 2, 2
- Riboflavin metabolism: 2, 3
- Glutamate metabolism: 2, 7
- Calvin cycle/Pentose phosphate pathway: 2, 1
- Biomass and maintenance functions: 2, 2
- Amino Acid Metabolism: 2, 3
- Gluconeogenesis: 2, 2
- Respiration: 2, 2
- Ubiquinone and other terpenoid-quinone biosynthesis: 1, 1
- Benzoate degradation: 1, 2
- Urea cycle and metabolism of amino groups: 1, 1
- Aminosugars metabolism: 1, 0
- Coenzymes and prosthetic groups: 1, 1
- Purine metabolism (De novo): 1, 2
- IMP Biosynthesis: 1, 2
- Stickland Reaction: 1, 1
- Cellulose Metabolism: 1, 1
- Other Amino Acid Metabolism: 1, 1
- Alternate Carbon and Nitrogen source, Amines and Polyamines Metabolism: 1, 1
- Fatty acid synthesis: 1, 0
- Glutathione metabolism: 1, 1
- Butanoate metabolism: 1, 1
- Starch and sucrose metabolism: 1, 1
- Terpenoid backbone biosynthesis: 1, 1
- Inositol phosphate metabolism: 1, 1
- 1 2 Propanediol Catabolism: 1, 1
- Inositol Metabolism: 1, 1
- Other: 1, 0
- Nitrite metabolism: 1, 1
- Aromatic Acid Breakdown: 1, 1
- Vitamin B6 metabolism: 1, 1
- Pyridoxine Metabolism: 1, 1
- Carbon fixation: 1, 2
- Secondary transporters: 1, 0
- Oxidoreduction of electron transfer metabolites: 1, 1
- SUC transport: 1, 0
- Cofactor and Prosthetic Group Metabolism: 1, 3
- Tryptophan metabolism: 1, 1
- Aminosugar metabolism: 1, 1
- Aromatic Compounds Degradation, Toluene Pathway: 1, 0

Biomass reaction Biomass reaction: 0.000215957 10-Formyltetrahydrofolate + 0.497466 L-Alanine + 0.000215957 S-Adenosyl-L-methionine + 0.286451 L-Arginine + 0.233442 L-Asparagine + 0.233442 L-Aspartate + 52.4155 ATP + 0.00504062 Calcium + 0.00504062 Chloride + 0.000557809 Coenzyme A + 9.68419e-05 Co2+ + 0.129292 CTP + 0.000686609 Cu2+ + 0.0886878 L-Cysteine + 0.0253397 DATP + 0.0261638 DCTP + 0.0261638 DGTP + 0.0253397 DTTP + 0.000215957 Flavin adenine dinucleotide oxidized + 0.00650293 Fe2+ + 0.00756142 Fe3+ + 0.254849 L-Glutamine + 0.254849 L-Glutamate + 0.59329 Glycine + 0.208303 GTP + 47.0666 H2O + 0.0917461 L-Histidine + 0.281354 L-Isoleucine + 0.189029 Potassium + 0.436303 L-Leucine + 0.332324 L-Lysine + 0.148832 L-Methionine + 0.00840103 Magnesium + 0.000215957 5,10-Methylenetetrahydrofolate + 0.000669178 Mn2+ + 9.68419e-05 Menaquinol 8 + 0.00177318 Nicotinamide adenine dinucleotide + 0.000432883 Nicotinamide adenine dinucleotide phosphate + 0.179414 L-Phenylalanine + 0.214074 L-Proline + 0.000215957 Pyridoxal 5'-phosphate + 0.000215957 Riboflavin + 0.208977 L-Serine + 0.004201 Sulfate + 0.000215957 5,6,7,8-Tetrahydrofolate + 0.000215957 Thiamine diphosphate + 0.245675 L-Threonine + 0.0550478 L-Tryptophan + 0.133541 L-Tyrosine + 0.0968419 Undecaprenyl-diphospho-N-acetylmuramoyl-(N-acetylglucosamine)-L-ala-D-glu-meso-2,6-diaminopimeloyl-D-ala-D-ala + 0.139553 UTP + 0.409798 L-Valine + 0.000330231 Zinc => 52.2462 ADP + 52.2462 H+ + 52.242 Phosphate + 0.749462 Diphosphate